L-isoleucine biosynthesis in Bacteroides coprosuis DSM 18011

Class: Amino-acid biosynthesis. Proteins placed by automatic annotation (unreviewed entries).

Sub-pathway: L-isoleucine from 2-oxobutanoate
Step 1 of 4: acetolactate synthase (EC 2.2.1.6). Genes: Bcop_1651 (F3ZQX0), Bcop_1652 (F3ZQX1)
  2 pyruvate + H(+) = (2S)-2-acetolactate + CO2 [RHEA:25249]
Step 3 of 4: dihydroxy-acid dehydratase (EC 4.2.1.9). Genes: ilvD (Bcop_1653, F3ZQX2)
  (2R,3R)-2,3-dihydroxy-3-methylpentanoate = (S)-3-methyl-2-oxopentanoate + H2O [RHEA:27694]
  (2R)-2,3-dihydroxy-3-methylbutanoate = 3-methyl-2-oxobutanoate + H2O [RHEA:24809]
Step 4 of 4: branched-chain-amino-acid transaminase (EC 2.6.1.42). Genes: Bcop_0165 (F3ZPM5)
  L-isoleucine + 2-oxoglutarate = (S)-3-methyl-2-oxopentanoate + L-glutamate [RHEA:24801]
  L-valine + 2-oxoglutarate = 3-methyl-2-oxobutanoate + L-glutamate [RHEA:24813]
  L-leucine + 2-oxoglutarate = 4-methyl-2-oxopentanoate + L-glutamate [RHEA:18321]

Not placed at a step:
Other members. Genes: Bcop_1650 (F3ZQW9)
